UDP-alpha-D-glucuronate biosynthesis in Luteimonas wenzhouensis

Class: Nucleotide-sugar biosynthesis. Proteins placed by automatic annotation (unreviewed entries).

Sub-pathway: UDP-alpha-D-glucuronate from UDP-alpha-D-glucose
Step 1 of 1: UDP-glucose 6-dehydrogenase (EC 1.1.1.22). Genes: FQY79_00885 (A0A5C5U5X4), FQY79_01490 (A0A5C5U627)
  UDP-alpha-D-glucose + 2 NAD(+) + H2O = UDP-alpha-D-glucuronate + 2 NADH + 3 H(+) [RHEA:23596]
